A KEGG organism pathway
Organism: Yersinia aleksiciae (Prokaryotes > Bacteria > Enterobacteria > Yersinia)
The steps and any description are KEGG's general ones. This genome's genes are matched to them by orthology.

Reaction sequence 1
(1) L-Valine <=> 3-Methyl-2-oxobutanoic acid. L-Valine + 2-Oxoglutarate <=> 3-Methyl-2-oxobutanoic acid + L-Glutamate (R01214, EC 2.6.1.42). Catalysed by branched-chain amino acid aminotransferase: ACZ76_09930.
(2) 3-Methyl-2-oxobutanoic acid => 2-Dehydropantoate. 5,10-Methylenetetrahydrofolate + 3-Methyl-2-oxobutanoic acid + H2O <=> Tetrahydrofolate + 2-Dehydropantoate (R01226, EC 2.1.2.11). Catalysed by 3-methyl-2-oxobutanoate hydroxymethyltransferase: panB (ACZ76_12720).
(3) 2-Dehydropantoate <=> (R)-Pantoate. (R)-Pantoate + NADP+ <=> 2-Dehydropantoate + NADPH + H+ (R02472, EC 1.1.1.169). Catalysed by 2-dehydropantoate 2-reductase: ACZ76_13940.
(4) New starting compound: L-Aspartate => beta-Alanine. L-Aspartate <=> beta-Alanine + CO2 (R00489, EC 4.1.1.11). Catalysed by aspartate 1-decarboxylase: ACZ76_12710.
(5) (R)-Pantoate + beta-Alanine => Pantothenate. ATP + (R)-Pantoate + beta-Alanine <=> AMP + Diphosphate + Pantothenate (R02473, EC 6.3.2.1). Catalysed by pantoate--beta-alanine ligase: panC (ACZ76_12715).

Reaction sequence 2
(1) Pantothenate => D-4'-Phosphopantothenate. ATP + Pantothenate <=> ADP + D-4'-Phosphopantothenate (R03018, EC 2.7.1.33). Catalysed by type I pantothenate kinase: ACZ76_07540.
(2) D-4'-Phosphopantothenate => (R)-4'-Phosphopantothenoyl-L-cysteine. CTP + D-4'-Phosphopantothenate + L-Cysteine <=> CMP + Diphosphate + (R)-4'-Phosphopantothenoyl-L-cysteine (R04231, EC 6.3.2.5). Catalysed by phosphopantothenoylcysteine decarboxylase / phosphopantothenate---cysteine ligase: ACZ76_09495.
(3) (R)-4'-Phosphopantothenoyl-L-cysteine => Pantetheine 4'-phosphate. (R)-4'-Phosphopantothenoyl-L-cysteine <=> Pantetheine 4'-phosphate + CO2 (R03269, EC 4.1.1.36). Catalysed by phosphopantothenoylcysteine decarboxylase / phosphopantothenate---cysteine ligase: ACZ76_09495.
(4) Pantetheine 4'-phosphate <=> Dephospho-CoA. ATP + Pantetheine 4'-phosphate <=> Diphosphate + Dephospho-CoA (R03035, EC 2.7.7.3). Catalysed by pantetheine-phosphate adenylyltransferase: ACZ76_09520.
(5) Dephospho-CoA => CoA. ATP + Dephospho-CoA <=> ADP + CoA (R00130, EC 2.7.1.24). Catalysed by dephospho-CoA kinase: coaE (ACZ76_12535).

Further reactions
- Pantetheine 4'-phosphate <=> Dephospho-CoA. Dephospho-CoA + H2O <=> Pantetheine 4'-phosphate + AMP (R03036, EC 3.6.1.9). Catalysed by nucleoside triphosphate diphosphatase: mazG (ACZ76_12845).
- CoA + Apo-[acyl-carrier protein] => Acyl-carrier protein + Adenosine 3',5'-bisphosphate. CoA + Apo-[acyl-carrier protein] <=> Adenosine 3',5'-bisphosphate + Acyl-carrier protein (R01625, EC 2.7.8.7). Catalysed by holo-[acyl-carrier protein] synthase: acpS (ACZ76_03970).
- Acyl-carrier protein => Pantetheine 4'-phosphate + Apo-[acyl-carrier protein]. Acyl-carrier protein + H2O <=> Pantetheine 4'-phosphate + Apo-[acyl-carrier protein] (R01623, EC 3.1.4.14). Catalysed by acyl carrier protein phosphodiesterase: ACZ76_13845.
- Pyruvate => (S)-2-Acetolactate. (S)-2-Acetolactate + CO2 <=> 2 Pyruvate (R00226, EC 2.2.1.6). Catalysed by acetolactate synthase I/II/III large subunit: ACZ76_09920, ACZ76_10900, ACZ76_12405; acetolactate synthase I/III small subunit: ilvH (ACZ76_12410); acetolactate synthase II small subunit: ilvM (ACZ76_09925).
- (S)-2-Acetolactate => (R)-2,3-Dihydroxy-3-methylbutanoate. (R)-2,3-Dihydroxy-3-methylbutanoate + NADP+ <=> (S)-2-Acetolactate + NADPH + H+ (R04439, EC 1.1.1.86). Catalysed by ketol-acid reductoisomerase: ACZ76_09960.
- (R)-2,3-Dihydroxy-3-methylbutanoate => 3-Methyl-2-oxobutanoic acid. (R)-2,3-Dihydroxy-3-methylbutanoate <=> 3-Methyl-2-oxobutanoic acid + H2O (R04441, EC 4.2.1.9). Catalysed by dihydroxy-acid dehydratase: ACZ76_09935.
- Pantetheine => Pantetheine 4'-phosphate. ATP + Pantetheine <=> ADP + Pantetheine 4'-phosphate (R02971, EC 2.7.1.33). Catalysed by type I pantothenate kinase: ACZ76_07540.
- N-((R)-Pantothenoyl)-L-cysteine => (R)-4'-Phosphopantothenoyl-L-cysteine. ATP + N-((R)-Pantothenoyl)-L-cysteine <=> ADP + (R)-4'-Phosphopantothenoyl-L-cysteine (R04391, EC 2.7.1.33). Catalysed by type I pantothenate kinase: ACZ76_07540.

Name of this pathway: Pantothenate and CoA biosynthesis - Yersinia aleksiciae
KEGG pathway yak00770
Class: Metabolism > Metabolism of cofactors and vitamins

Modules complete in this genome
- Valine/isoleucine biosynthesis, pyruvate => valine / 2-oxobutanoate => isoleucine (M00019)
- Pantothenate biosynthesis, valine/L-aspartate => pantothenate (M00119)
- Coenzyme A biosynthesis, pantothenate => CoA (M00120)
